Clusters of the STRING functional association network
Organism: Cupriavidus basilensis

Uncharacterized: AJG17432.1, AJG17433.1, AJG17435.1, AJG17436.1, AJG17437.1
Uncharacterized: AJG20190.1, AJG20191.1, AJG20192.1, AJG20193.1, AJG20194.1
Uncharacterized: AJG18863.1, AJG18864.1, AJG18865.1, AJG18866.1, AJG18867.1, AJG18868.1, AJG18869.1
Uncharacterized: AJG18841.1, AJG18842.1, AJG18844.1, AJG18845.1, AJG18846.1
Novobiocin biosynthesis: AJG18333.1, hisC, AJG18335.1, AJG18643.1, AJG24630.1
Mixed, incl. L-phenylalanine catabolic process, and Fumarylacetoacetase N-terminal domain: AJG17560.1, AJG17815.1, AJG17816.1, AJG19392.1, AJG20751.1, AJG21496.1, AJG21497.1, AJG23618.1, AJG23619.1, AJG23770.1
Fumarylacetoacetase, and Fumarylacetoacetase N-terminal domain: AJG17560.1, AJG19392.1, AJG20751.1, AJG23618.1, AJG23770.1
Amino-acid biosynthesis, and Shikimate dehydrogenase family: argB, argC, dapF, AJG17719.1, AJG17810.1, dapA, aroA, AJG18617.1, dapA-2, AJG18721.1, aroC, AJG18984.1, AJG19300.1, AJG19806.1, dapD, AJG19808.1, dapE, prmB, argA, hisZ, trpA, trpB, trpF, AJG20291.1, argH, argC-2, argD, argG, AJG20861.1, AJG20880.1, dapA-3, dapB, aroE, aroQ, argJ, trpE, AJG21087.1, trpD, trpC, AJG21127.1, hisE, hisI, hisF, hisA, hisH, hisB, hisC-2, hisD, hisG, aroB, aroK-2, lysA, AJG21368.1, AJG21705.1, AJG21792.1, AJG23142.1, AJG24025.1, aroQ-2, aroK-3, AJG24421.1
Amino-acid biosynthesis, and Shikimate dehydrogenase family: argB, argC, dapF, AJG17719.1, AJG17810.1, dapA, aroA, AJG18617.1, dapA-2, AJG18721.1, aroC, AJG18984.1, AJG19300.1, argA, hisZ, trpA, trpB, trpF, AJG20291.1, argH, argC-2, argD, argG, AJG20861.1, AJG20880.1, dapA-3, dapB, aroE, aroQ, argJ, trpE, AJG21087.1, trpD, trpC, AJG21127.1, hisE, hisI, hisF, hisA, hisH, hisB, hisC-2, hisD, hisG, aroB, aroK-2, lysA, AJG21368.1, AJG21705.1, AJG21792.1, AJG23142.1, AJG24025.1, aroQ-2, aroK-3, AJG24421.1
Arginine metabolic process, and Histidine biosynthesis: argB, argC, dapF, AJG17719.1, dapA, dapA-2, AJG18721.1, AJG18984.1, argA, hisZ, AJG20291.1, argH, argC-2, argD, argG, AJG20861.1, dapA-3, dapB, argJ, AJG21127.1, hisE, hisI, hisF, hisA, hisH, hisB, hisC-2, hisD, hisG, lysA, AJG21368.1, AJG21705.1, AJG23142.1, AJG24421.1
Arginine metabolic process, and Histidine biosynthesis: argB, argC, AJG17719.1, AJG18984.1, argA, hisZ, argH, argC-2, argD, argG, AJG20861.1, argJ, hisE, hisI, hisF, hisA, hisH, hisB, hisC-2, hisD, hisG, AJG21368.1, AJG21705.1, AJG23142.1, AJG24421.1
Arginine biosynthesis: argB, argC, AJG18984.1, argA, argH, argC-2, argD, argG, AJG20861.1, argJ, AJG21705.1
Ornithine metabolic process, and Methione N-acyltransferase activity: argB, argA, argH, argG, AJG20861.1, argJ
Histidine biosynthesis: hisZ, hisE, hisI, hisF, hisA, hisH, hisB, hisC-2, hisD, hisG
Histidine biosynthesis: hisE, hisI, hisF, hisA, hisH
Lysine biosynthesis: dapF, dapA-2, dapA-3, dapB, AJG21127.1, lysA
Aromatic amino acid family biosynthetic process: AJG17810.1, aroA, aroC, AJG19300.1, trpA, trpB, trpF, AJG20880.1, aroE, aroQ, trpE, AJG21087.1, trpD, trpC, aroB, aroK-2, AJG21792.1, AJG24025.1, aroQ-2, aroK-3
Chorismate biosynthetic process: aroA, aroC, AJG19300.1, aroE, aroQ, aroB, aroK-2, AJG21792.1, AJG24025.1, aroQ-2, aroK-3
Chorismate biosynthetic process: aroA, aroC, AJG19300.1, aroB, aroK-2, aroK-3
Tryptophan biosynthesis, and ADC synthase: trpA, trpB, trpF, AJG20880.1, AJG21087.1, trpC
Diaminopimelate biosynthesis, and Methyltransferase HemK-like: AJG19806.1, dapD, AJG19808.1, dapE, prmB
Cysteine and methionine metabolism, and Glycine, serine and threonine metabolism: AJG17567.1, AJG17568.1, metXS, AJG17649.1, metK, ahcY, AJG17694.1, ilvA, AJG17965.1, AJG17988.1, serC, AJG18348.1, AJG18584.1, AJG18712.1, AJG18740.1, AJG18946.1, AJG18947.1, AJG19660.1, AJG19929.1, AJG19930.1, gloB, metZ, AJG20322.1, thyA, AJG20368.1, thrB, AJG20445.1, glyA, AJG20541.1, AJG21362.1, gcvT, gcvH, gcvP, AJG21436.1, AJG21534.1, AJG21833.1, tdh, kbl, AJG22167.1, AJG22874.1, kbl-2, dsdA, AJG23272.1, AJG23592.1, AJG23638.1, metE, AJG23845.1, AJG24058.1, AJG24322.1, AJG24480.1, AJG24481.1, AJG24942.1, AJG25041.1
Cysteine and methionine metabolism, and Glycine metabolic process: AJG17567.1, AJG17568.1, metXS, AJG17649.1, metK, ahcY, AJG17694.1, ilvA, AJG17988.1, AJG18348.1, AJG18584.1, AJG18712.1, AJG18740.1, AJG18946.1, AJG19660.1, AJG19929.1, AJG19930.1, gloB, metZ, AJG20322.1, thyA, AJG20368.1, thrB, AJG20445.1, glyA, AJG21362.1, gcvT, gcvH, gcvP, AJG21436.1, AJG21833.1, tdh, kbl, AJG22167.1, kbl-2, dsdA, AJG23272.1, AJG23592.1, AJG23638.1, metE, AJG23845.1, AJG24058.1, AJG24322.1, AJG24942.1
Sulfur amino acid metabolic process, and One-carbon metabolism: AJG17567.1, AJG17568.1, metK, ahcY, AJG17694.1, AJG18348.1, AJG18712.1, AJG18740.1, AJG18946.1, AJG19660.1, AJG19929.1, AJG19930.1, metZ, AJG20322.1, thrB, AJG21833.1, AJG22167.1, AJG23638.1, metE, AJG23845.1, AJG24058.1
Cys/Met metabolism, pyridoxal phosphate-dependent enzyme, and One-carbon metabolic process: AJG17567.1, AJG17568.1, metK, ahcY, AJG17694.1, AJG18740.1, AJG18946.1, AJG19660.1, metZ, AJG20322.1, AJG23638.1, metE, AJG23845.1, AJG24058.1
Cys/Met metabolism, pyridoxal phosphate-dependent enzyme, and Cysteine biosynthetic process from serine: AJG18946.1, AJG19660.1, metZ, AJG20322.1, AJG23638.1
S-methyltransferase activity, and FAD-linked oxidoreductase-like: AJG17567.1, AJG17568.1, metK, AJG17694.1, metE
Mixed, incl. Glycine metabolic process, and Ammonia-lyase activity: ilvA, AJG17988.1, AJG18584.1, gloB, thyA, AJG20368.1, AJG20445.1, glyA, AJG21362.1, gcvT, gcvH, gcvP, AJG21436.1, tdh, kbl, kbl-2, dsdA, AJG23272.1, AJG23592.1, AJG24322.1, AJG24942.1
Glycine metabolic process, and 2-amino-3-ketobutyrate coenzyme A ligase: thyA, AJG20368.1, AJG20445.1, glyA, gcvT, gcvH, gcvP, tdh, kbl, kbl-2, AJG23592.1
Glycine catabolic process, and Glycine biosynthetic process: glyA, gcvT, gcvH, gcvP, AJG23592.1
Ammonia-lyase activity, and Glyoxalase I, conserved site: ilvA, AJG17988.1, AJG18584.1, gloB, AJG21362.1, AJG21436.1, dsdA, AJG23272.1, AJG24322.1, AJG24942.1
L-threonine ammonia-lyase activity, and Ammonia-lyase activity: ilvA, AJG18584.1, AJG21436.1, dsdA, AJG24322.1
Serine biosynthesis, and Phosphoglycerate/bisphosphoglycerate mutase, active site: AJG17965.1, serC, AJG18947.1, AJG21534.1, AJG22874.1
Mixed, incl. Chloroalkane and chloroalkene degradation, and Glutamate metabolic process: AJG17540.1, AJG17541.1, pxpA, AJG17625.1, AJG17725.1, AJG17913.1, AJG17918.1, AJG17942.1, AJG18295.1, AJG18296.1, AJG18297.1, AJG18298.1, AJG18500.1, AJG18870.1, AJG19224.1, AJG19288.1, AJG19363.1, AJG19558.1, AJG19563.1, AJG19677.1, AJG19711.1, AJG19857.1, AJG20662.1, proA, proB, AJG21124.1, AJG21214.1, AJG21215.1, AJG21407.1, AJG21446.1, AJG21783.1, AJG21789.1, AJG22263.1, AJG22327.1, AJG22360.1, AJG22418.1, AJG22419.1, AJG22450.1, AJG22451.1, AJG22572.1, AJG22611.1, glsA, AJG23040.1, AJG23043.1, AJG23228.1, AJG23229.1, AJG23238.1, AJG23312.1, AJG23554.1, AJG24230.1, AJG24272.1, AJG24402.1, AJG24404.1, AJG24964.1
Mixed, incl. Chloroalkane and chloroalkene degradation, and Glutamate metabolic process: AJG17540.1, AJG17541.1, pxpA, AJG17625.1, AJG17725.1, AJG17913.1, AJG17918.1, AJG17942.1, AJG18870.1, AJG19224.1, AJG19558.1, AJG19563.1, AJG19677.1, AJG19857.1, AJG20662.1, proA, proB, AJG21124.1, AJG21214.1, AJG21215.1, AJG21407.1, AJG21446.1, AJG21783.1, AJG22327.1, AJG22418.1, AJG22451.1, AJG22572.1, glsA, AJG23040.1, AJG23043.1, AJG23312.1, AJG23554.1, AJG24230.1, AJG24272.1
Mixed, incl. Glutamate dehydrogenase [NAD(P)+] activity, and Proline metabolic process: AJG17540.1, AJG17541.1, pxpA, AJG17913.1, AJG17918.1, AJG17942.1, AJG18870.1, AJG19224.1, AJG19558.1, proA, proB, AJG21214.1, AJG21215.1, AJG21446.1, AJG22327.1, glsA, AJG23043.1, AJG24272.1
Mixed, incl. Glutamate dehydrogenase [NAD(P)+] activity, and Acetylation: AJG17918.1, AJG17942.1, AJG18870.1, AJG19558.1, AJG21214.1, AJG21215.1, AJG22327.1, glsA, AJG23043.1, AJG24272.1
Glutamate dehydrogenase [NAD(P)+] activity, and Glutamate synthase domain: AJG17942.1, AJG18870.1, AJG21214.1, AJG21215.1, AJG24272.1
Chloroalkane and chloroalkene degradation, and Flavodoxin: AJG17625.1, AJG17725.1, AJG19563.1, AJG19677.1, AJG19857.1, AJG20662.1, AJG21124.1, AJG21407.1, AJG21783.1, AJG22418.1, AJG22451.1, AJG22572.1, AJG23040.1, AJG23554.1, AJG24230.1
L-2-Haloacid dehalogenase, and 5-nucleotidase activity: AJG17625.1, AJG17725.1, AJG19857.1, AJG21783.1, AJG22572.1, AJG24230.1
